AMP biosynthesis via de novo pathway in Vidua chalybeata

Class: Purine metabolism. Proteins placed by automatic annotation (unreviewed entries).

Sub-pathway: AMP from IMP
Step 1 of 2: adenylosuccinate synthase (EC 6.3.4.4). Genes: Adss (VIDCHA_R15357, A0A851K081)
  IMP + L-aspartate + GTP = N(6)-(1,2-dicarboxyethyl)-AMP + GDP + phosphate + 2 H(+) [RHEA:15753]
Step 2 of 2: adenylosuccinate lyase (EC 4.3.2.2). Genes: Adsl (VIDCHA_R01375, A0A851KI65)
  (2S)-2-[5-amino-1-(5-phospho-beta-D-ribosyl)imidazole-4-carboxamido]succinate = 5-amino-1-(5-phospho-beta-D-ribosyl)imidazole-4-carboxamide + fumarate [RHEA:23920]
  N(6)-(1,2-dicarboxyethyl)-AMP = fumarate + AMP [RHEA:16853]
